Organism: Telmatospirillum siberiense. Proteins placed by automatic annotation (unreviewed entries).

Sub-pathway: ADP-L-glycero-beta-D-manno-heptose from D-glycero-beta-D-manno-heptose 7-phosphate
Step 3 of 4: D-glycero-beta-D-manno-heptose 1-phosphate adenylyltransferase (EC 2.7.7.70); D-glycero-beta-D-manno-heptose-7-phosphate kinase (EC 2.7.1.167). Genes: hldE (CWS72_20010, A0A2N3PQV4)
  D-glycero-beta-D-manno-heptose 1-phosphate + ATP + H(+) = ADP-D-glycero-beta-D-manno-heptose + diphosphate [RHEA:27465]
  D-glycero-beta-D-manno-heptose 7-phosphate + ATP = D-glycero-beta-D-manno-heptose 1,7-bisphosphate + ADP + H(+) [RHEA:27473]
Step 4 of 4: ADP-glyceromanno-heptose 6-epimerase (EC 5.1.3.20). Genes: rfaD (CWS72_13760, A0A2N3PU71)
  ADP-D-glycero-beta-D-manno-heptose = ADP-L-glycero-beta-D-manno-heptose [RHEA:17577]

Pathway: ADP-L-glycero-beta-D-manno-heptose biosynthesis (nucleotide-sugar biosynthesis) in Telmatospirillum siberiense.
